Organism: Zea mays
Source: MapMan bin assignment (MapMan store resource 537)

Genes assigned to this bin (2):
- LOC100193137 (exosome complex exonuclease RRP43)
- LOC100282327 (exosome complex exonuclease RRP43)

MapMan bin: RNA processing > RNA homeostasis > Exosome complex > EXO9 core complex > component RRP43
Identifier: 16.4.2.1.4
Parent bin: RNA processing > RNA homeostasis > Exosome complex > EXO9 core complex
